L-valine degradation in Pseudomonas eucalypticola

Class: Amino-acid degradation. Proteins placed by automatic annotation (unreviewed entries).

Member: 3-hydroxyisobutyrate dehydrogenase (EC 1.1.1.31). Genes: mmsB (HWQ56_04135, A0A7D5H4W7)
  3-hydroxy-2-methylpropanoate + NAD(+) = 2-methyl-3-oxopropanoate + NADH + H(+) [RHEA:17681]
